DUMP biosynthesis in Acinetobacter schindleri NIPH 900

Class: Pyrimidine metabolism. Proteins placed by automatic annotation (unreviewed entries).

Sub-pathway: dUMP from dCTP (dUTP route)
Step 1 of 2: dCTP deaminase (EC 3.5.4.13). Genes: dcd (F965_01591, N8Y0X9)
  dCTP + H2O + H(+) = dUTP + NH4(+) [RHEA:22680]
Step 2 of 2: dUTP diphosphatase (EC 3.6.1.23). Genes: dut (F965_03258, N8WIH2)
  dUTP + H2O = dUMP + diphosphate + H(+) [RHEA:10248]
